Pyruvate metabolism - Antiquaquibacter oligotrophicus
KEGG pathway aog00620
Organism: Antiquaquibacter oligotrophicus (Prokaryotes > Bacteria > Actinomycetota > Antiquaquibacter)
Genes are placed on KEGG's reference pathway by orthology. The organism may not use every step.
Class: Metabolism > Carbohydrate metabolism

Pyruvate oxidation, pyruvate => acetyl-CoA (module M00307, complete in this genome):
1) Pyruvate + Thiamin diphosphate => 2-(alpha-Hydroxyethyl)thiamine diphosphate. Pyruvate + Thiamin diphosphate <=> 2-(alpha-Hydroxyethyl)thiamine diphosphate + CO2 (R00014, EC 1.2.4.1). Catalysed by pyruvate dehydrogenase E1 component: aceE (LH407_13775).
2) 2-(alpha-Hydroxyethyl)thiamine diphosphate + Enzyme N6-(lipoyl)lysine <=> [Dihydrolipoyllysine-residue acetyltransferase] S-acetyldihydrolipoyllysine + Thiamin diphosphate (R03270, EC 1.2.4.1). Catalysed by pyruvate dehydrogenase E1 component: aceE.
3) [Dihydrolipoyllysine-residue acetyltransferase] S-acetyldihydrolipoyllysine <=> Acetyl-CoA + Enzyme N6-(dihydrolipoyl)lysine. Acetyl-CoA + Enzyme N6-(dihydrolipoyl)lysine <=> CoA + [Dihydrolipoyllysine-residue acetyltransferase] S-acetyldihydrolipoyllysine (R02569, EC 2.3.1.12). Catalysed by pyruvate dehydrogenase E2 component (dihydrolipoyllysine-residue acetyltransferase): sucB (LH407_13980).
* Alternative to steps 1-3: Pyruvate => Acetyl-CoA. Pyruvate + CoA + NAD+ <=> Acetyl-CoA + CO2 + NADH + H+ (R00209, EC 1.2.1.104). Catalysed by pyruvate dehydrogenase E1 component: aceE; dihydrolipoyl dehydrogenase: lpdA (LH407_13985); pyruvate dehydrogenase E2 component (dihydrolipoyllysine-residue acetyltransferase): sucB.
4) Enzyme N6-(dihydrolipoyl)lysine <=> Enzyme N6-(lipoyl)lysine. Enzyme N6-(dihydrolipoyl)lysine + NAD+ <=> Enzyme N6-(lipoyl)lysine + NADH + H+ (R07618, EC 1.8.1.4). Catalysed by dihydrolipoyl dehydrogenase: lpdA.

Phosphate acetyltransferase-acetate kinase pathway, acetyl-CoA => acetate (module M00579, complete in this genome):
1) Acetyl-CoA <=> Acetyl phosphate. Acetyl-CoA + Orthophosphate <=> CoA + Acetyl phosphate (R00230, EC 2.3.1.8). Catalysed by phosphate acetyltransferase: pta (LH407_09730).
2) Acetyl phosphate <=> Acetate. ATP + Acetate <=> ADP + Acetyl phosphate (R00315, EC 2.7.2.1). Catalysed by acetate kinase: LH407_09735.

Further reactions:
* Phosphoenolpyruvate => Oxaloacetate. Orthophosphate + Oxaloacetate <=> H2O + Phosphoenolpyruvate + CO2 (R00345, EC 4.1.1.31). Catalysed by phosphoenolpyruvate carboxylase: LH407_01155.
* Phosphoenolpyruvate => Pyruvate. ATP + Pyruvate <=> ADP + Phosphoenolpyruvate (R00200, EC 2.7.1.40). Catalysed by pyruvate kinase: pyk (LH407_00320).
* Acetate <=> Acetyl adenylate. ATP + Acetate <=> Diphosphate + Acetyl adenylate (R00316, EC 6.2.1.1). Catalysed by acetyl-CoA synthetase: acs (LH407_06705), acs (LH407_09980).
* Acetyl adenylate <=> Acetyl-CoA. Acetyl adenylate + CoA <=> AMP + Acetyl-CoA (R00236, EC 6.2.1.1). Catalysed by acetyl-CoA synthetase: acs.
* Acetyl-CoA => Malonyl-CoA. ATP + Acetyl-CoA + HCO3- <=> ADP + Orthophosphate + Malonyl-CoA (R00742, EC 6.4.1.2). Catalysed by acetyl-CoA/propionyl-CoA/long-chain acyl-CoA carboxylase, biotin carboxylase, biotin carboxyl carrier protein: LH407_10460.
* Acetyl-CoA => alpha-Isopropylmalate. alpha-Isopropylmalate + CoA <=> Acetyl-CoA + 3-Methyl-2-oxobutanoic acid + H2O (R01213, EC 2.3.3.13). Catalysed by 2-isopropylmalate synthase: leuA (LH407_13550).
* Phosphoenolpyruvate => Pyruvate. Nucleoside triphosphate + Pyruvate <=> NDP + Phosphoenolpyruvate (R02320, EC 2.7.1.40). Catalysed by pyruvate kinase: pyk.
* (S)-Malate <=> Fumarate. (S)-Malate <=> Fumarate + H2O (R01082, EC 4.2.1.2). Catalysed by fumarate hydratase, class II: LH407_03390.
* (S)-Malate <=> Oxaloacetate. (S)-Malate + FAD <=> Oxaloacetate + FADH2 (R01257, EC 1.1.5.4). Catalysed by malate dehydrogenase (quinone): LH407_09900.
* Acetaldehyde <=> Acetate. Acetaldehyde + NAD+ + H2O <=> Acetate + NADH + H+ (R00710, EC 1.2.1.3). Catalysed by aldehyde dehydrogenase (NAD+): LH407_02035.

Other genes on the map:
* LH407_07385: alpha-hydroxy-acid oxidizing protein [K29125; EC 1.1.5.15]

Modules complete in this genome:
* Phosphate acetyltransferase-acetate kinase pathway, acetyl-CoA => acetate (M00579)
* Pyruvate oxidation, pyruvate => acetyl-CoA (M00307)
